# Carbohydrate metabolism > starch metabolism > degradation > hydrolysis and phosphorolysis > amylase activities

Organism: Oryza alta
Source: MapMan bin assignment (PLAZA 5.0)

Carbohydrate metabolism > starch metabolism > degradation > hydrolysis and phosphorolysis > amylase activities > alpha amylase (21):
GWHGAZTO051761 GWHGAZTO057084 GWHGAZTO098167 GWHGAZTO051763 GWHGAZTO095569 GWHGAZTO079054 GWHGAZTO098166 GWHGAZTO098164 GWHGAZTO029368 GWHGAZTO020957 GWHGAZTO004714 GWHGAZTO072572 GWHGAZTO095572 GWHGAZTO051758 GWHGAZTO072569 GWHGAZTO073383 GWHGAZTO048959 GWHGAZTO020958 GWHGAZTO048956 GWHGAZTO028118 GWHGAZTO089239

Carbohydrate metabolism > starch metabolism > degradation > hydrolysis and phosphorolysis > amylase activities > beta amylase (8):
- GWHGAZTO000440
- GWHGAZTO008912
- GWHGAZTO009862
- GWHGAZTO022064
- GWHGAZTO061260
- GWHGAZTO062123
- GWHGAZTO091892
- GWHGAZTO091898

Identifier: 3.2.3.3.1
Parent bin: Carbohydrate metabolism > starch metabolism > degradation > hydrolysis and phosphorolysis
Child terms with annotated genes: Carbohydrate metabolism > starch metabolism > degradation > hydrolysis and phosphorolysis > amylase activities > alpha amylase (21); Carbohydrate metabolism > starch metabolism > degradation > hydrolysis and phosphorolysis > amylase activities > beta amylase (8)
